Organism: Lentinula edodes. Proteins placed by automatic annotation (unreviewed entries).

Member: phosphatidylethanolamine N-methyltransferase (EC 2.1.1.17). Genes: LENED_008699 (A0A1Q3EHR0)
  a 1,2-diacyl-sn-glycero-3-phosphoethanolamine + S-adenosyl-L-methionine = a 1,2-diacyl-sn-glycero-3-phospho-N-methylethanolamine + S-adenosyl-L-homocysteine + H(+) [RHEA:11164]
Member: phosphatidyl-N-methylethanolamine N-methyltransferase (EC 2.1.1.71). Genes: LENED_008728 (A0A1Q3EHW6)
  a 1,2-diacyl-sn-glycero-3-phospho-N-methylethanolamine + S-adenosyl-L-methionine = a 1,2-diacyl-sn-glycero-3-phospho-N,N-dimethylethanolamine + S-adenosyl-L-homocysteine + H(+) [RHEA:32735]
  a 1,2-diacyl-sn-glycero-3-phospho-N,N-dimethylethanolamine + S-adenosyl-L-methionine = a 1,2-diacyl-sn-glycero-3-phosphocholine + S-adenosyl-L-homocysteine + H(+) [RHEA:32739]
Other members. Genes: LENED_011837 (A0A1Q3ER50)

Pathway: phosphatidylcholine biosynthesis (phospholipid metabolism) in Lentinula edodes.
